A KEGG organism pathway
Organism: Saccharomycodes ludwigii (Eukaryotes > Fungi > Ascomycetes > Saccharomycetes)
The steps and any description are KEGG's general ones. This genome's genes are matched to them by orthology.

Reactions:
* D-Mannose 1-phosphate <=> GDP-mannose. GTP + D-Mannose 1-phosphate <=> Diphosphate + GDP-mannose (R00885, EC 2.7.7.13). Catalysed by mannose-1-phosphate guanylyltransferase: SCDLUD_004237.
* Ferricytochrome b5 => Ferrocytochrome b5. NADH + 2 Ferricytochrome b5 <=> NAD+ + 2 Ferrocytochrome b5 + H+ (R00100, EC 1.6.2.2). Catalysed by cytochrome-b5 reductase: SCDLUD_000365, SCDLUD_001294, SCDLUD_004771.
* D-Glucose 1-phosphate <=> UDP-glucose. UTP + D-Glucose 1-phosphate <=> Diphosphate + UDP-glucose (R00289, EC 2.7.7.9). Catalysed by UTP--glucose-1-phosphate uridylyltransferase: SCDLUD_005247.
* N-Acetyl-alpha-D-glucosamine 1-phosphate => UDP-N-acetyl-alpha-D-glucosamine. UTP + N-Acetyl-alpha-D-glucosamine 1-phosphate <=> Diphosphate + UDP-N-acetyl-alpha-D-glucosamine (R00416, EC 2.7.7.23). Catalysed by UDP-N-acetylglucosamine/UDP-N-acetylgalactosamine diphosphorylase: SCDLUD_002653.

Name of this pathway: O-Antigen nucleotide sugar biosynthesis - Saccharomycodes ludwigii
KEGG pathway slud00541
Class: Metabolism > Glycan biosynthesis and metabolism
